A KEGG organism pathway
Organism: Arabidopsis thaliana (thale cress) (Eukaryotes > Plants > Eudicots > Mustard family)

## Reactions
- O-1-Alk-1-enyl-2-acyl-sn-glycero-3-phosphoethanolamine => 1-(1-Alkenyl)-sn-glycero-3-phosphoethanolamine. O-1-Alk-1-enyl-2-acyl-sn-glycero-3-phosphoethanolamine + H2O <=> 1-(1-Alkenyl)-sn-glycero-3-phosphoethanolamine + Carboxylate (R07379, EC 3.1.1.4). Catalysed by secretory phospholipase A2: PLA2-ALPHA (AT2G06925); TAG lipase / steryl ester hydrolase / phospholipase A2 / LPA acyltransferase: SDP1-LIKE (AT3G57140), SDP1 (AT5G04040).
- O-1-Alk-1-enyl-2-acyl-sn-glycero-3-phosphoethanolamine => 1-Alkenyl-2-acylglycerol. O-1-Alk-1-enyl-2-acyl-sn-glycero-3-phosphoethanolamine + H2O <=> 1-Alkenyl-2-acylglycerol + Ethanolamine phosphate (R07381, EC 3.1.4.3). Catalysed by phospholipase C: NPC1 (AT1G07230), NPC2 (AT2G26870), NPC4 (AT3G03530), NPC5 (AT3G03540), NPC6 (AT3G48610).
- O-1-Alk-1-enyl-2-acyl-sn-glycero-3-phosphoethanolamine <=> 1-Alkenyl-2-acylglycerol. O-1-Alk-1-enyl-2-acyl-sn-glycero-3-phosphoethanolamine + CMP <=> 1-Alkenyl-2-acylglycerol + CDP-ethanolamine (R07384, EC 2.7.8.1). Catalysed by ethanolaminephosphotransferase: AAPT1 (AT1G13560), AAPT2 (AT3G25585).
- O-1-Alk-1-enyl-2-acyl-sn-glycero-3-phosphoethanolamine => 2-Acyl-1-(1-alkenyl)-sn-glycero-3-phosphate. O-1-Alk-1-enyl-2-acyl-sn-glycero-3-phosphoethanolamine + H2O <=> 2-Acyl-1-(1-alkenyl)-sn-glycero-3-phosphate + Ethanolamine (R07385, EC 3.1.4.4). Catalysed by phospholipase D1/2: PLDALPHA2 (AT1G52570), PLDEPSILON (AT1G55180), PLDBETA1 (AT2G42010), PLDP2 (AT3G05630), PLDALPHA1 (AT3G15730), PLDP1 (AT3G16785), PLDBETA2 (AT4G00240), PLDGAMMA2 (AT4G11830), PLDGAMMA3 (AT4G11840), PLDGAMMA1 (AT4G11850), PLDDELTA (AT4G35790), PLDALPHA3 (AT5G25370).
- 1-Organyl-2-lyso-sn-glycero-3-phosphocholine => 2-Acetyl-1-alkyl-sn-glycero-3-phosphocholine. Acetyl-CoA + 1-Organyl-2-lyso-sn-glycero-3-phosphocholine <=> CoA + 2-Acetyl-1-alkyl-sn-glycero-3-phosphocholine (R03437, EC 2.3.1.67). Catalysed by lysophosphatidylcholine acyltransferase / lyso-PAF acetyltransferase: AT1G80950, AT2G45670; lysophospholipid acyltransferase: LPLAT1 (AT1G12640), LPLAT2 (AT1G63050).
- 1-Organyl-2-lyso-sn-glycero-3-phosphocholine => 1-Radyl-2-acyl-sn-glycero-3-phosphocholine. Acyl-CoA + 1-Organyl-2-lyso-sn-glycero-3-phosphocholine <=> CoA + 1-Radyl-2-acyl-sn-glycero-3-phosphocholine (R03438, EC 2.3.1.23). Catalysed by lysophosphatidylcholine acyltransferase / lyso-PAF acetyltransferase: AT1G80950, AT2G45670.
- 1-Radyl-2-acyl-sn-glycero-3-phosphocholine => 1-Organyl-2-lyso-sn-glycero-3-phosphocholine. 1-Radyl-2-acyl-sn-glycero-3-phosphocholine + H2O <=> 1-Organyl-2-lyso-sn-glycero-3-phosphocholine + Carboxylate (R07387, EC 3.1.1.4). Catalysed by secretory phospholipase A2: PLA2-ALPHA; TAG lipase / steryl ester hydrolase / phospholipase A2 / LPA acyltransferase: SDP1-LIKE, SDP1.
- 1-Alkyl-2-acylglycerol => 1-Alkyl-2-acylglycerophosphoethanolamine. CDP-ethanolamine + 1-Alkyl-2-acylglycerol <=> CMP + 1-Alkyl-2-acylglycerophosphoethanolamine (R06364, EC 2.7.8.1). Catalysed by ethanolaminephosphotransferase: AAPT1, AAPT2.

## Compounds on the reference map, across all species
sn-Glycero-3-phosphocholine; Plasmenylcholine; sn-Glycero-3-phosphoethanolamine; 2-Acetyl-1-alkyl-sn-glycero-3-phosphate; 1-Alkyl-sn-glycerol; 1-Alkyl-2-acylglycerol; Acylglycerone phosphate; 1-Alkenyl-2-acylglycerol; O-Alkylglycerone phosphate; 1-Alkyl-2-acetyl-sn-glycerol; 1-Alkyl-sn-glycero-3-phosphate; 1-Organyl-2-lyso-sn-glycero-3-phosphocholine; 1-O-Alkyl-2-acetyl-3-acyl-sn-glycerol; 1-Alkyl-2-acylglycerophosphoethanolamine; 1-(1-Alkenyl)-sn-glycero-3-phosphocholine; 2-Acetyl-1-alkyl-sn-glycero-3-phosphocholine; 1-(1-Alkenyl)-sn-glycero-3-phosphoethanolamine; O-1-Alk-1-enyl-2-acyl-sn-glycero-3-phosphoethanolamine; 1-Radyl-2-acyl-sn-glycero-3-phosphocholine; 2-Acyl-1-alkyl-sn-glycero-3-phosphate; 1-(1-Alkenyl)-sn-glycerol; 1-(1-Alkenyl)-sn-glycero-3-phosphate; 2-Acyl-1-(1-alkenyl)-sn-glycero-3-phosphate; Seminolipid; Galactosyl-1-alkyl-2-acylglycerol

The pathway described above: Ether lipid metabolism - Arabidopsis thaliana (thale cress)
KEGG pathway ath00565
Class: Metabolism > Lipid metabolism

## Related pathways
- Glycerophospholipid metabolism

## References
- Nagan N and Zoeller RA. Plasmalogens: biosynthesis and functions. Prog Lipid Res 40:199-229 (2001) doi:10.1016/S0163-7827(01)00003-0
- Montrucchio G et al. Role of platelet-activating factor in cardiovascular pathophysiology. Physiol Rev 80:1669-99 (2000) doi:10.1152/physrev.2000.80.4.1669
- Sakagami H et al. Biochemical and molecular characterization of a novel choline-specific glycerophosphodiester phosphodiesterase belonging to the nucleotide pyrophosphatase/phosphodiesterase family. J Biol Chem 280:23084-93 (2005) doi:10.1074/jbc.M413438200
